7,8-dihydroneopterin triphosphate biosynthesis in Ureibacillus thermosphaericus

Class: Cofactor biosynthesis. Proteins placed by automatic annotation (unreviewed entries).

Sub-pathway: 7,8-dihydroneopterin triphosphate from GTP
Step 1 of 1: GTP cyclohydrolase I (EC 3.5.4.16). Genes: folE (HNR36_000067, A0A840PXV8)
  GTP + H2O = 7,8-dihydroneopterin 3'-triphosphate + formate + H(+) [RHEA:17473]
